Organism: Kingella potus. Proteins placed by automatic annotation (unreviewed entries).

Member: enoyl-[acyl-carrier-protein] reductase (NADH) (EC 1.3.1.9). Genes: fabI (NCTC13336_01729, A0A377R4D6)
  a 2,3-saturated acyl-[ACP] + NAD(+) = a (2E)-enoyl-[ACP] + NADH + H(+) [RHEA:10240]
Member: beta-ketoacyl-[acyl-carrier-protein] synthase III (EC 2.3.1.180). Genes: fabH_1 (NCTC13336_00896, A0A377QZ61)
  malonyl-[ACP] + acetyl-CoA + H(+) = 3-oxobutanoyl-[ACP] + CO2 + CoA [RHEA:12080]
Member: 3-hydroxyacyl-[acyl-carrier-protein] dehydratase (EC 4.2.1.59); trans-2-decenoyl-[acyl-carrier-protein] isomerase (EC 5.3.3.14). Genes: fabA (NCTC13336_00266, A0A377QZA5)
  a (3R)-hydroxyacyl-[ACP] = a (2E)-enoyl-[ACP] + H2O [RHEA:13097]
  (3R)-hydroxydecanoyl-[ACP] = (2E)-decenoyl-[ACP] + H2O [RHEA:41860]
  (2E)-decenoyl-[ACP] = (3Z)-decenoyl-[ACP] [RHEA:23568]
Member: 3-oxoacyl-[acyl-carrier-protein] reductase (EC 1.1.1.100). Genes: fabG_3 (NCTC13336_01889, A0A377R3B4)
  a (3R)-hydroxyacyl-[ACP] + NADP(+) = a 3-oxoacyl-[ACP] + NADPH + H(+) [RHEA:17397]
Member: beta-ketoacyl-[acyl-carrier-protein] synthase I (EC 2.3.1.41); beta-ketoacyl-[acyl-carrier-protein] synthase II (EC 2.3.1.179). Genes: fabF_1 (NCTC13336_01751, A0A377R3R7)
  a fatty acyl-[ACP] + malonyl-[ACP] + H(+) = a 3-oxoacyl-[ACP] + holo-[ACP] + CO2 [RHEA:22836]
  (9Z)-hexadecenoyl-[ACP] + malonyl-[ACP] + H(+) = 3-oxo-(11Z)-octadecenoyl-[ACP] + holo-[ACP] + CO2 [RHEA:55040]
Other members. Genes: accB (NCTC13336_01644, A0A377R3H5), acpP_1 (NCTC13336_01752, A0A377R5N9)

Pathway: fatty acid biosynthesis (lipid metabolism) in Kingella potus.
